Hopanoid biosynthesis in Caballeronia terrestris

Class: Secondary metabolite biosynthesis. Proteins placed by automatic annotation (unreviewed entries).

Other members. Genes: AWB67_04292 (A0A158JTW1)
